# Photosynthesis > photophosphorylation > photosystem II > assembly > assembly factor (LPA2)

Organism: Triticum aestivum
Source: MapMan bin assignment (PLAZA 5.0)

Genes assigned to this bin (3):
- LOC123131960 (protein LPA2)
- LOC123135981 (protein LPA2)
- LOC123143479 (protein LPA2)

Identifier: 1.1.1.3.2
Parent bin: Photosynthesis > photophosphorylation > photosystem II > assembly
